AMP biosynthesis via salvage pathway in Bermanella marisrubri

Class: Purine metabolism. Proteins placed by automatic annotation (unreviewed entries).

Sub-pathway: AMP from ADP
Step 1 of 1: adenylate kinase (EC 2.7.4.3). Genes: adk (RED65_03885, Q1N1Z8)
  AMP + ATP = 2 ADP [RHEA:12973]

Sub-pathway: AMP from adenine
Step 1 of 1: adenine phosphoribosyltransferase (EC 2.4.2.7). Genes: apt (RED65_12902, Q1MZE0)
  AMP + diphosphate = 5-phospho-alpha-D-ribose 1-diphosphate + adenine [RHEA:16609]
